Pseudomonas nicosulfuronedens S14 (Dengtongchu/Genome-metabolic-model), a genome-scale metabolic model of Pseudomonas nicosulfuronedens: subsystems with one or two reactions
The model file names no subsystems; reactions are grouped by the subsystem or pathway that their identifiers have in BiGG, VMH, KEGG or MetaCyc, so a group may be only a fragment of its pathway.

1. 2 succinyl 6 hydroxy 2 4 cyclohexadiene 1 carboxylate synthase, EC 2.2.1.9, 2.5.1.64, 4.1.1.71, 4.1.3.-, 4.2.99.20
   2-Oxoglutarate + H+ + Isochorismate <-> 2-Succinyl-6-hydroxy-2,4-cyclohexadiene-1-carboxylate + CO2 + Pyruvate  (cytosol)
Subsystem: Ubiquinone and other terpenoid-quinone biosynthesis

1. 3-oxoadipyl-CoA thiolase, EC 2.3.1.16, 2.3.1.174
   CoA + 3-Oxoadipyl-CoA -> Acetyl-CoA + Succinyl-CoA  (cytosol)
   Genes: NODE_5_length_437881_cov_41_577754_299
2. 4 carboxymuconolactone decarboxylase, EC 4.1.1.44
   4-Carboxymuconolactone + H+ -> 5-Oxo-4,5-dihydrofuran-2-acetate + CO2  (cytosol)
   Genes: NODE_4_length_586607_cov_42_502454_408 or NODE_6_length_421835_cov_42_250197_141
Subsystem: Benzoate degradation

1. 4-Aminobutyraldehyde:NAD+ oxidoreductase, EC 1.2.1.3
   4-Aminobutanal + H2O + NADP+ <-> 4-Aminobutanoate + 2 H+ + NADPH  (cytosol)
   Genes: NODE_2_length_738414_cov_42_341736_575
Subsystem: Urea cycle and metabolism of amino groups

1. Aldehyde dehydrogenase  4 hydroxyphenylacetaldehyde  NAD, EC 1.2.1.53
   4-Hydroxyphenylacetaldehyde + H2O + NAD+ <-> 4-Hydroxyphenylacetate + 2 H+ + NADH  (cytosol)
   Genes: NODE_7_length_319755_cov_42_282197_202
2. OPET decarboxylase
   5-Carboxy-2-oxohept-3-enedioate + H+ -> 2-Hydroxyhepta-2-4-dienedioate + CO2  (cytosol)
   Genes: NODE_6_length_421835_cov_42_250197_145
Subsystem: Aromatic Acid Breakdown

1. 4 hydroxyproline epimerase
   Trans 4 Hydroxy L proline <-> Cis 4 Hydroxy D proline  (cytosol)
   Genes: NODE_9_length_189331_cov_42_463098_193
Subsystem: Alternate Carbon and Nitrogen source, Hydroxy proline metabolism

1. Acetoacetyl CoA reductase, EC 1.1.1.36
   Acetoacetyl-CoA + H+ + NADPH <-> (R)-3-Hydroxybutyryl-CoA + NADP+  (cytosol)
   Genes: NODE_1_length_875225_cov_42_562440_525
Subsystem: PHB byosynthesis

1. ABFPT2
   ATP + Beta-D-fructose -> ADP + D-Fructose 6-phosphate + H+  (cytosol)
2. Mannose 1 phosphate guanylyltransferase, EC 2.7.7.13
   GTP + H+ + D-Mannose 1-phosphate -> GDP-D-mannose + Diphosphate  (cytosol)
   Genes: NODE_2_length_738414_cov_42_341736_414 or NODE_7_length_319755_cov_42_282197_99
Subsystem: Fructose and mannose metabolism

1. Acetolactate decarboxylase, EC 4.1.1.5
   (S)-2-Acetolactate + H+ -> R Acetoin + CO2  (cytosol)
2. Catechol oxygen 2 3-oxidoreductasedecyclizing
   Catechol + O2 -> 2-Hydroxymuconate semialdehyde  (cytosol)
Subsystem: Carbohydrate Metabolism

1. Acid phosphatase (FMN), EC 3.1.3.102, 3.1.3.2
   FMN C17H19N4O9P + H2O -> Phosphate + Riboflavin C17H20N4O6  (cytosol)
   Genes: NODE_3_length_709285_cov_42_703173_77 or NODE_8_length_224029_cov_42_417701_169
Subsystem: Riboflavin metabolism

1. Acetoin dehydrogenase
   R Acetoin + CoA + NAD+ -> Acetaldehyde + Acetyl-CoA + H+ + NADH  (cytosol)
   Genes: NODE_20_length_19242_cov_45_013968_15 or (NODE_2_length_738414_cov_42_341736_637 and NODE_4_length_586607_cov_42_502454_424)
Subsystem: Alternate Carbon, Butanediol Metabolism

1. Deoxycytidine kinase, EC 2.7.1.145, 2.7.1.213, 2.7.1.74
   ATP + Deoxycytidine -> ADP + DCMP + H+  (cytosol)
Subsystem: Nucleotides and nucleic acids

1. Adenosylcobinamide-phosphate synthase, EC 6.3.1.10
   Adenosyl-cobyric acid + 1-Aminopropan-2-ol + ATP -> Adenosyl cobinamide + ADP + H+ + Phosphate  (cytosol)
   Genes: NODE_6_length_421835_cov_42_250197_211 and NODE_6_length_421835_cov_42_250197_212
Subsystem: Vitamins and Cofactor Biosynthesis

1. MNXR85327, EC 3.5.1.90
   Adenosyl cobinamide + H2O <-> Adenosyl-cobyric acid + 1-Aminopropan-2-ol  (cytosol)
Subsystem: Vitamins & Cofactor Biosynthesis

1. Selenate adenylyltransferase, EC 2.7.7.4
   ATP + H+ + Selenate -> Adenylylselenate + Diphosphate  (cytosol)
   Genes: NODE_1_length_875225_cov_42_562440_142 and NODE_1_length_875225_cov_42_562440_143
2. Adenylyl-selenate kinase, EC 2.7.1.25
   Adenylylselenate + ATP -> 3'-Phosphoadenylylselenate + ADP + H+  (cytosol)
   Genes: NODE_1_length_875225_cov_42_562440_142 and NODE_1_length_875225_cov_42_562440_143
Subsystem: Selenoamino acid metabolism

1. DGTP:pyruvate 2-O-phosphotransferase, cytosol, EC 2.7.1.40
   DGDP + H+ + Phosphoenolpyruvate -> DGTP + Pyruvate  (cytosol)
   Genes: NODE_17_length_49623_cov_42_238342_16 or NODE_7_length_319755_cov_42_282197_223
2. Nucleoside diphosphate kinase  ATPIDP, EC 2.7.4.6
   ATP + IDP <-> ADP + ITP  (cytosol)
   Genes: NODE_6_length_421835_cov_42_250197_390
Subsystem: Purine metabolism

1. 4 amino 5 hydroxymethyl 2 methylpyrimidine synthetase
   5-amino-1-(5-phospho-D-ribosyl)imidazole + H2O -> 4-Amino-5-hydroxymethyl-2-methylpyrimidine + Glycolaldehyde + 0.5 O2 + Phosphate  (cytosol)
   Genes: NODE_8_length_224029_cov_42_417701_154
Subsystem: Coenzymes and prosthetic groups

1. Alcohol dehydrogenase  glycerol  NADP, EC 1.1.1.2, 1.1.1.21, 1.1.1.372, 1.1.1.72
   D-Glyceraldehyde + H+ + NADPH <-> Glycerol + NADP+  (cytosol)
   Genes: NODE_5_length_437881_cov_41_577754_31
2. D-Glyceraldehyde dehydrogenase, EC 1.2.1.3
   D-Glyceraldehyde + H2O + NAD+ -> (R)-Glycerate + 2 H+ + NADH  (cytosol)
   Genes: NODE_15_length_83637_cov_43_660544_53 or NODE_2_length_738414_cov_42_341736_575 or NODE_4_length_586607_cov_42_502454_370 or NODE_7_length_319755_cov_42_282197_202
Subsystem: Glycerolipid metabolism

1. Alcohol dehydrogenase Propanal, EC 1.1.1.1, 1.1.1.2, 1.1.1.202, 1.1.1.21, 1.1.1.51
   H+ + NADH + Propanal <-> NAD+ + 1-Propanol  (cytosol)
   Genes: NODE_4_length_586607_cov_42_502454_466
Subsystem: 1 2 Propanediol Catabolism

1. ALDH_1
   H2O + (S)-Methylmalonate semialdehyde + NAD+ <-> 2 H+ + Methylmalonate + NADH  (cytosol)
2. BUTCT2
   Acetoacetate + Butanoyl-CoA -> Acetoacetyl-CoA + Butyrate (n-C4:0)  (cytosol)
   Genes: NODE_5_length_437881_cov_41_577754_298
Subsystem: Lysine degradation

1. Nalpha-(beta-alanyl)-L-histidine hydrolase IR
   L-Carnosine + H2O -> Beta-Alanine + L-Histidine  (cytosol)
2. B alanine pyruvate aminotransferase, EC 2.6.1.18
   Beta-Alanine + Pyruvate <-> L-Alanine + Malonate semialdehyde  (cytosol)
   Genes: NODE_2_length_738414_cov_42_341736_381
Subsystem: beta-Alanine metabolism

1. ATP:pantetheine-4'-phosphate adenylyltransferase, EC 2.7.7.3
   ATP + H+ + Pantetheine 4'-phosphate -> Dephospho-CoA + Diphosphate  (cytosol)
   Genes: NODE_2_length_738414_cov_42_341736_202
Subsystem: Cofactor and Prosthetic Group Biosynthesis, Pantothenate and CoA Biosynthesis

1. Enolase-phosphatase E1, EC 3.1.3.77
   2,3-diketo-5-methylthio-1-phosphopentane + H2O -> 1,2-Dihydroxy-5-(methylthio)pent-1-en-3-one + Phosphate  (cytosol)
   Genes: NODE_5_length_437881_cov_41_577754_87
2. 1;2-dihydroxy-3-keto-5-methylthiopentene dioxygenase, EC 1.13.11.54
   1,2-Dihydroxy-5-(methylthio)pent-1-en-3-one + O2 -> 2-keto-4-methylthiobutyrate + Formate + 2 H+  (cytosol)
Subsystem: Methionine Salvage

1. Catalase, EC 1.11.1.21, 1.11.1.6
   2 Hydrogen peroxide -> 2 H2O + O2  (cytosol)
   Genes: NODE_4_length_586607_cov_42_502454_14 or NODE_9_length_189331_cov_42_463098_45
2. Superoxide dismutase, EC 1.15.1.1
   2 H+ + 2 Superoxide anion -> Hydrogen peroxide + O2  (cytosol)
   Genes: NODE_7_length_319755_cov_42_282197_261
Subsystem: ROS Detoxification

1. Choline dehydrogenase  FAD dependent, EC 1.1.99.1
   Choline + FAD -> Betaine aldehyde + FADH2  (cytosol)
   Genes: NODE_4_length_586607_cov_42_502454_466
Subsystem: Other function

1. MNXR26399
   Carbon monoxide + 2 Oxidized ferredoxin + H2O <-> CO2 + 2 Reduced ferredoxin + 2 H+  (cytosol)
   Genes: NODE_3_length_709285_cov_42_703173_597
Subsystem: Carbon metabolism

1. Cyanide sulfurtransferase, EC 2.8.1.1
   Hydrogen cyanide + Thiosulfate -> H+ + Sulfite + Thiocyanate  (cytosol)
   Genes: NODE_1_length_875225_cov_42_562440_634 or NODE_2_length_738414_cov_42_341736_40 or NODE_3_length_709285_cov_42_703173_424
2. 3-Mercaptopyruvate:Cyanide Sulfurtransferase
   Mercaptopyruvate + Sulfite -> Pyruvate + Thiosulfate  (cytosol)
Subsystem: Sulfite metabolism

1. Cytochrome c reductase  pqq dependent
   2 Ferricytochrome c C42H52FeN8O6S2 [cytosol] + Reduced pyrroloquinoline-quinone [periplasm] -> 2 Ferrocytochrome c C42H53FeN8O6S2 [cytosol] + Pyrroloquinoline-quinone [periplasm]
2. Phenethylamine pqq  oxidoreductase  deaminating
   H2O + Phenethylamine + Pyrroloquinoline-quinone -> Ammonium + Phenylacetaldehyde + Reduced pyrroloquinoline-quinone  (periplasm)
   Genes: NODE_5_length_437881_cov_41_577754_338 and NODE_5_length_437881_cov_41_577754_339 and NODE_5_length_437881_cov_41_577754_340
Subsystem: Aromatic Compounds Degradation, Phenylacetyl CoA Catabolom

1. Dihydrofolate reductase (NAD+), EC 1.5.1.3
   7,8-Dihydrofolate + H+ + NADH -> NAD+ + 5,6,7,8-Tetrahydrofolate  (cytosol)
Subsystem: One carbon pool by folate

1. 1,2-Dihydroxy-1,2-dihydrophenylacetyl-CoA Hydratase/Isomerase/Ketothiolase complex
   1,2-Dihydroxy-1,2-dihydrophenylacetyl-CoA + CoA + 2 H2O -> (3S)-3-Hydroxyadipyl-CoA + Acetyl-CoA + Hydrogen + H+  (cytosol)
   Genes: NODE_2_length_738414_cov_42_341736_570
2. 3-hydroxyadipyl-CoA dehydrogenase
   (3S)-3-Hydroxyadipyl-CoA -> Hydrogen + 3-Oxoadipyl-CoA  (cytosol)
   Genes: NODE_1_length_875225_cov_42_562440_363
Subsystem: Phenylacetyl-CoA pathway

1. Deamino-NAD+ nucleotidohydrolase, EC 3.6.1.22, 3.6.1.9
   Deamino-NAD+ + H2O -> AMP + 2 H+ + Nicotinate D-ribonucleotide  (cytosol)
   Genes: NODE_6_length_421835_cov_42_250197_357
Subsystem: NAD Metabolism

1. Formaldehyde dismutase
   2 Formaldehyde + H2O -> Formate + H+ + Methanol  (cytosol)
   Genes: NODE_2_length_738414_cov_42_341736_642
Subsystem: Formaldehyde Metabolism

1. Formate dehydrogenase, EC 1.2.1.2
   Formate + NAD+ -> CO2 + NADH  (cytosol)
   Genes: NODE_1_length_875225_cov_42_562440_463 or NODE_2_length_738414_cov_42_341736_214 or NODE_2_length_738414_cov_42_341736_215 or (NODE_3_length_709285_cov_42_703173_557 and NODE_3_length_709285_cov_42_703173_558 and NODE_3_length_709285_cov_42_703173_559 and NODE_3_length_709285_cov_42_703173_560)
Subsystem: Methane metabolism

1. FMN dependent monooxygenase  hexanesulfonate
   Flavin mononucleotide reduced C17H21N4O9P + Hexanesulfonate + O2 -> FMN C17H19N4O9P + H2O + H+ + Hexanal + Sulfite  (cytosol)
Subsystem: Phosphate and sulfur

1. FMN reductase  NADPH dependent
   FMN C17H19N4O9P + H+ + NADPH -> Flavin mononucleotide reduced C17H21N4O9P + NADP+  (cytosol)
2. Nitrate reductase
   2 H+ [cytosol] + Menaquinol 7 [cytosol] + Nitrate [cytosol] -> H2O [cytosol] + 2 H+ [extracellular space] + Menaquinone 7 [cytosol] + Nitrite [cytosol]
   Genes: NODE_1_length_875225_cov_42_562440_463 or (NODE_5_length_437881_cov_41_577754_156 and NODE_9_length_189331_cov_42_463098_190)
Subsystem: Membrane bioenergetics

1. Galactose-6-phosphate isomerase
   D-Galactose 6-phosphate <-> D-Tagatose 6-phosphate  (cytosol)
Subsystem: Galactose metabolism

1. GDOCBIK
   Adenosyl cobinamide + GTP <-> Adenosyl cobinamide phosphate + GDP + H+  (cytosol)
Subsystem: Vitamin B12 and protoheme metabolism

1. Glutamate synthase (ferredoxin)
   2-Oxoglutarate + 2 Reduced ferredoxin + L-Glutamine + 2 H+ -> 2 Oxidized ferredoxin + 2 L-Glutamate  (cytosol)
   Genes: NODE_1_length_875225_cov_42_562440_436
Subsystem: Amino acid metabolism: Alanine, Aspartate and Glutamate metabolism

1. Glyoxalase I; Ni-dependent, EC 4.4.1.5
   (R)-S-Lactoylglutathione <-> Reduced glutathione + Methylglyoxal  (cytosol)
   Genes: NODE_4_length_586607_cov_42_502454_452
2. Phosphoketolase (fructose-6-phosphate utilizing)
   D-Fructose 6-phosphate + Phosphate -> Acetyl phosphate + D-Erythrose 4-phosphate + H2O  (cytosol)
   Genes: NODE_1_length_875225_cov_42_562440_594
Subsystem: Calvin cycle/Pentose phosphate pathway

1. Glutathione peridoxase, EC 1.11.1.9
   2 Reduced glutathione + Hydrogen peroxide -> Oxidized glutathione + 2 H2O  (cytosol)
   Genes: NODE_16_length_80925_cov_41_382373_7 or NODE_6_length_421835_cov_42_250197_201 or NODE_7_length_319755_cov_42_282197_161
2. Glutathione hydralase (periplasmic), EC 3.4.19.13
   Reduced glutathione + H2O -> Cys Gly + L-Glutamate  (cytosol)
   Genes: NODE_2_length_738414_cov_42_341736_352
Subsystem: Glutathione metabolism

1. Hydroxymethylglutaryl CoA synthase, EC 2.3.3.10
   Acetoacetyl-CoA + Acetyl-CoA + H2O -> CoA + H+ + Hydroxymethylglutaryl CoA  (cytosol)
Subsystem: Cholesterol metabolism

1. Hydroxymethylglutaryl-CoA lyase, EC 4.1.3.4
   Hydroxymethylglutaryl CoA -> Acetoacetate + Acetyl-CoA  (cytosol)
   Genes: NODE_5_length_437881_cov_41_577754_304
Subsystem: Terpenoid backbone biosynthesis

1. Heme oxygenase 1, EC 1.14.99.3
   5 H+ + 3 NADPH + 3 O2 + Protoheme -> Biliverdin cytosol + Carbon monoxide + Fe2+ + 3 H2O + 3 NADP+  (cytosol)
   Genes: NODE_5_length_437881_cov_41_577754_269
Subsystem: Heme Degradation

1. Isocitrate dehydrogenase (NAD), EC 1.1.1.286, 1.1.1.41
   Isocitrate + NAD+ <-> 2-Oxoglutarate + CO2 + NADH  (cytosol)
   Genes: NODE_19_length_26419_cov_43_740187_16
Subsystem: Citrate cycle (TCA cycle)

1. Ketol-acid reductoisomerase
   (S)-2-Aceto-2-hydroxybutanoate -> (R)-3-Hydroxy-3-methyl-2-oxopentanoate  (cytosol)
2. Ketol-acid reductoisomerase, (R)-2,3-Dihydroxy-3-methylpentanoate forming
   (R)-3-Hydroxy-3-methyl-2-oxopentanoate + H+ + NADPH -> (R)-2,3-Dihydroxy-3-methylpentanoate + NADP+  (cytosol)
Subsystem: Amino acid metabolism: Valine, Leucine and Isoleucine biosynthesis

1. B-ketoacyl synthetase (palmitate, n-C16:0), EC 2.3.1.41, 2.3.1.85
   Acetyl-CoA + 20 H+ + 7 Malonyl CoA + 14 NADPH -> 7 CO2 + 8 CoA + 6 H2O + Hexadecanoate (n-C16:0) + 14 NADP+  (cytosol)
   Genes: NODE_12_length_113060_cov_41_574721_74 and NODE_3_length_709285_cov_42_703173_209
Subsystem: Fatty acid elongation

1. 2-C-methyl-D-erythritol 4-phosphate cytidylyltransferase
   2-C-methyl-D-erythritol 4-phosphate + CTP + H+ -> 4-(cytidine 5'-diphospho)-2-C-methyl-D-erythritol + Diphosphate  (cytosol)
   Genes: NODE_1_length_875225_cov_42_562440_575
Subsystem: Cofactor and Prosthetic Group Biosynthesis, Terpenoid backbone biosynthesis

1. Methylmalonate-semialdehyde dehydrogenase (malonic semialdehyde), EC 1.2.1.18, 1.2.1.27
   CoA + Malonate semialdehyde + NAD+ -> Acetyl-CoA + CO2 + NADH  (cytosol)
   Genes: NODE_2_length_738414_cov_42_341736_379 or NODE_4_length_586607_cov_42_502454_243 or NODE_6_length_421835_cov_42_250197_149
Subsystem: Inositol Metabolism

1. NAD diphosphatase, peroxisomal
   H2O + NAD+ <-> AMP + NMN + 2 H+  (cytosol)
   Genes: NODE_3_length_709285_cov_42_703173_325
Subsystem: Lipid Metabolism

1. Ammomnium proton dissociation
   H+ + Ammonia <-> Ammonium  (cytosol)
   Genes: none (spontaneous)
Subsystem: Other

1. Nucleoside-triphosphatase (ATP), EC 3.6.1.15, 3.6.1.3, 3.6.1.5, 3.6.1.8, 3.6.3.1, 3.6.3.10, 3.6.3.11, 3.6.3.12, 3.6.3.14, 3.6.3.15, 3.6.3.16, 3.6.3.17, 3.6.3.18, 3.6.3.19, 3.6.3.2, 3.6.3.20, 3.6.3.21, 3.6.3.22, 3.6.3.23, 3.6.3.24, 3.6.3.25, 3.6.3.26, 3.6.3.27, 3.6.3.28, 3.6.3.29, 3.6.3.3, 3.6.3.30, 3.6.3.31, 3.6.3.32, 3.6.3.33, 3.6.3.34, 3.6.3.35, 3.6.3.36, 3.6.3.37, 3.6.3.38, 3.6.3.39, 3.6.3.4, 3.6.3.40, 3.6.3.41, 3.6.3.42, 3.6.3.43, 3.6.3.44, 3.6.3.46, 3.6.3.47, 3.6.3.48, 3.6.3.49, 3.6.3.5, 3.6.3.50, 3.6.3.51, 3.6.3.52, 3.6.3.53, 3.6.3.54, 3.6.3.6, 3.6.3.7, 3.6.3.8, 3.6.3.9, 3.6.4.1, 3.6.4.10, 3.6.4.11, 3.6.4.12, 3.6.4.13, 3.6.4.2, 3.6.4.3, 3.6.4.4, 3.6.4.5, 3.6.4.6, 3.6.4.7, 3.6.4.8, 3.6.4.9
   ATP + H2O -> ADP + H+ + Phosphate  (cytosol)
   Genes: NODE_11_length_128411_cov_42_584063_71 or NODE_3_length_709285_cov_42_703173_428
2. ATP maintenance requirement, EC 3.6.1.15, 3.6.1.3, 3.6.1.5
   ATP + H2O -> ADP + H+ + Phosphate  (cytosol)
Subsystem: Biomass and maintenance functions

1. OIVD2E
   (S)-3-Methyl-2-oxopentanoate + CoA + 4 H+ + NAD+ -> CO2 + 2-methylbutanoyl-CoA + NADH  (cytosol)
Subsystem: Stickland Reaction

1. Oxalate decarboxylase, EC 4.1.1.2
   H+ + Oxalate -> CO2 + Formate  (cytosol)
   Genes: NODE_1_length_875225_cov_42_562440_86
Subsystem: Photorespiration/Glyoxylate Degredation

1. PPPM
   3 H+ + Phosphoenolpyruvate <-> 3-Phosphonopyruvate  (cytosol)
2. P3PCL
   3-Phosphonopyruvate <-> Phosphonoacetaldehyde + CO2 + 2 H+  (cytosol)
Subsystem: Phosphonate and phosphate metabolism

1. Phosphonoacetaldehyde hydrolase, EC 3.11.1.1
   Phosphonoacetaldehyde + H2O -> Acetaldehyde + Phosphate  (cytosol)
   Genes: NODE_10_length_162448_cov_42_385656_131
Subsystem: aminophosphonate metabolism

1. PC2DHG
   Dihydrosirohydrochlorin + NADP+ -> H+ + NADPH + Sirohydrochlorin  (cytosol)
   Genes: NODE_7_length_319755_cov_42_282197_45
Subsystem: Porphyrin and chlorophyll metabolism

1. Pyruvate dehydrogenase (lipoamide), EC 1.2.4.1
   H+ + Lipoamide + Pyruvate -> S-Acetyldihydrolipoamide + CO2  (cytosol)
   Genes: NODE_3_length_709285_cov_42_703173_365
2. Pyruvate dehydrogenase (dihydrolipoamide) reversible, EC 2.3.1.12, 2.3.1.168
   S-Acetyldihydrolipoamide + CoA <-> Acetyl-CoA + Dihydrolipoamide  (cytosol)
   Genes: NODE_3_length_709285_cov_42_703173_364
Subsystem: Gluconeogenesis

1. Pyridoxamine-pyruvic transaminase
   Pyridoxamine + Pyruvate <-> L-Alanine + Pyridoxal  (cytosol)
2. Pyridoxine:NADP+ 4-oxidoreductase, EC 1.1.1.65
   H+ + NADPH + Pyridoxal -> NADP+ + Pyridoxine  (cytosol)
Subsystem: Vitamin B6 metabolism

1. L Phenylalanine tetrahydrobiopterinoxygen oxidoreductase  Tetrahydromonapterin
   O2 + L-Phenylalanine + Tetrahydromonapterin -> Dihydromonapterin + H2O + L-Tyrosine  (cytosol)
   Genes: NODE_6_length_421835_cov_42_250197_18 and NODE_6_length_421835_cov_42_250197_19
Subsystem: Aromatic Compounds Degradation, Homogentisate pathway

1. 4'-Phosphopantothenate:L-cysteine ligase, EC 6.3.2.5
   D-4'-Phosphopantothenate + ATP + L-Cysteine -> N-((R)-4-Phosphopantothenoyl)-L-cysteine + AMP + H+ + Diphosphate  (cytosol)
Subsystem: CoA Biosynthesis

1. Phosphoribosylamine---glycine ligase, EC 6.3.4.13
   ATP + Glycine + 5-Phospho-beta-D-ribosylamine <-> ADP + N1-(5-Phospho-D-ribosyl)glycinamide + H+ + Phosphate  (cytosol)
   Genes: NODE_3_length_709285_cov_42_703173_519
Subsystem: Purine metabolism (De novo)

1. Pseudouridylate synthase
   Alpha-D-Ribose 5-phosphate + Uracil -> H2O + Pseudouridine 5 phosphate  (cytosol)
   Genes: NODE_11_length_128411_cov_42_584063_27 or NODE_1_length_875225_cov_42_562440_230
Subsystem: Translation

1. UDP-N-acetyl-D-glucosamine 2-epimerase (Hydrolysis), EC 3.2.1.183, 5.1.3.14, 5.1.3.7
   H2O + UDP-N-acetyl-D-glucosamine <-> N-Acetyl-D-mannosamine + H+ + UDP  (cytosol)
   Genes: NODE_14_length_110443_cov_41_933700_113 or NODE_3_length_709285_cov_42_703173_223
Subsystem: Aminosugar metabolism

1. Urease, EC 3.5.1.5
   H2O + 2 H+ + Urea -> CO2 + 2 Ammonium  (cytosol)
   Genes: NODE_3_length_709285_cov_42_703173_485 or (NODE_3_length_709285_cov_42_703173_506 and NODE_3_length_709285_cov_42_703173_507 and NODE_3_length_709285_cov_42_703173_509) or (NODE_3_length_709285_cov_42_703173_484 and NODE_3_length_709285_cov_42_703173_485 and NODE_3_length_709285_cov_42_703173_486 and NODE_3_length_709285_cov_42_703173_487 and NODE_3_length_709285_cov_42_703173_506 and NODE_3_length_709285_cov_42_703173_507 and NODE_3_length_709285_cov_42_703173_509 and NODE_3_length_709285_cov_42_703173_510)
Subsystem: UREA CYCLE

1. Cation Diffusion Facilitator (Cdf) Tcdb:2.A.4.2.3
   Zinc [extracellular space] -> Zinc [cytosol]
   Genes: NODE_14_length_110443_cov_41_933700_107 or NODE_5_length_437881_cov_41_577754_10
Subsystem: Channel-type facilitator